Regulon: LPERR01G30770 targets
Species: Leersia perrieri
Database: PlantRegMap
Method: promoter motif matches that lie in conserved elements or pass the FunTFBS conservation filter

Targets with a functional binding site (FunTFBS) (26):
LPERR02G29690, LPERR01G16250, LPERR04G01470, LPERR02G23240, LPERR10G07930, LPERR08G04680, LPERR02G21480, LPERR12G05660, LPERR02G29830, LPERR11G03170, LPERR07G01510, LPERR02G16670, LPERR07G23810, LPERR03G25520, LPERR01G13380, LPERR01G33730, LPERR06G10240, LPERR03G11890, LPERR06G12960, LPERR04G07570, LPERR01G09930, LPERR03G03590, LPERR09G10780, LPERR09G16360, LPERR05G15290,
LPERR03G25090

Targets with a motif in a conserved element (44):
LPERR05G23420, LPERR07G23540, LPERR04G17940, LPERR10G12990, LPERR04G13570, LPERR01G34830, LPERR04G18070, LPERR05G04280, LPERR03G28250, LPERR04G16160, LPERR12G01240, LPERR05G11750, LPERR01G20730, LPERR12G00520, LPERR07G01880, LPERR01G25320, LPERR03G31720, LPERR02G25540, LPERR06G15710, LPERR02G01090, LPERR01G38480, LPERR09G13240, LPERR08G03600, LPERR07G14770, LPERR10G06410,
LPERR01G02990, LPERR08G03110, LPERR07G00860, LPERR05G01230, LPERR09G10440, LPERR07G14750, LPERR01G20030, LPERR03G29150, LPERR02G25550, LPERR02G02870, LPERR12G13640, LPERR04G03110, LPERR12G16800, LPERR09G14000, LPERR04G15970, LPERR09G07340, LPERR02G01040, LPERR09G08970, LPERR04G13790
